MapMan bin: External stimuli response > temperature > heat response > organellar chaperone (Clp-p/Clp-m)
Species: Brassica oleracea
Database: MapMan bin assignment (PLAZA 5.0)
Identifier: 26.4.2.4
Parent bin: External stimuli response > temperature > heat response

Genes assigned to this bin (4):
BolC4t27042H, BolC8t51456H, BolC2t06703H, BolC9t59009H
